UDP-alpha-D-glucuronate biosynthesis in Marinimicrobium koreense

Class: Nucleotide-sugar biosynthesis. Proteins placed by automatic annotation (unreviewed entries).

Sub-pathway: UDP-alpha-D-glucuronate from UDP-alpha-D-glucose
Step 1 of 1: UDP-glucose 6-dehydrogenase (EC 1.1.1.22). Genes: EDC38_0617 (A0A3N1NJN2)
  UDP-alpha-D-glucose + 2 NAD(+) + H2O = UDP-alpha-D-glucuronate + 2 NADH + 3 H(+) [RHEA:23596]
